L-lysine biosynthesis via DAP pathway in Pelosinus fermentans B4

Class: Amino-acid biosynthesis. Proteins placed by automatic annotation (unreviewed entries).

Sub-pathway: (S)-tetrahydrodipicolinate from L-aspartate
Step 1 of 4: aspartate kinase (EC 2.7.2.4). Genes: FB4_3370 (I8RJW0), FB4_0723 (I9ATD5)
  L-aspartate + ATP = 4-phospho-L-aspartate + ADP [RHEA:23776]
Step 2 of 4: aspartate-semialdehyde dehydrogenase (EC 1.2.1.11). Genes: asd (FB4_3369, I9LDM2)
  L-aspartate 4-semialdehyde + phosphate + NADP(+) = 4-phospho-L-aspartate + NADPH + H(+) [RHEA:24284]
Step 3 of 4: 4-hydroxy-tetrahydrodipicolinate synthase (EC 4.3.3.7). Genes: dapA (FB4_3181, I8RGC0), FB4_3010 (I8RL97), dapA (FB4_3175, I9B0J9), dapA (FB4_3037, I9B2J8), dapA (FB4_4070, I9LAK8), dapA (FB4_3371, I9LDX2)
  L-aspartate 4-semialdehyde + pyruvate = (2S,4S)-4-hydroxy-2,3,4,5-tetrahydrodipicolinate + H2O + H(+) [RHEA:34171]
Step 4 of 4: 4-hydroxy-tetrahydrodipicolinate reductase (EC 1.17.1.8). Genes: dapB (FB4_3368, I8RG37), dapB (FB4_4204, I8RHP3)
  (S)-2,3,4,5-tetrahydrodipicolinate + NADP(+) + H2O = (2S,4S)-4-hydroxy-2,3,4,5-tetrahydrodipicolinate + NADPH + H(+) [RHEA:35331]
  (S)-2,3,4,5-tetrahydrodipicolinate + NAD(+) + H2O = (2S,4S)-4-hydroxy-2,3,4,5-tetrahydrodipicolinate + NADH + H(+) [RHEA:35323]

Sub-pathway: DL-2,6-diaminopimelate from (S)-tetrahydrodipicolinate
Step 1 of 1: diaminopimelate dehydrogenase (EC 1.4.1.16). Genes: FB4_1249 (I8RDL9)
  meso-2,6-diaminopimelate + NADP(+) + H2O = (S)-2-amino-6-oxoheptanedioate + NH4(+) + NADPH + H(+) [RHEA:13561]

Sub-pathway: LL-2,6-diaminopimelate from (S)-tetrahydrodipicolinate (aminotransferase route)
Step 1 of 1: LL-diaminopimelate aminotransferase (EC 2.6.1.83). Genes: FB4_3150 (I9B0H3)
  (2S,6S)-2,6-diaminopimelate + 2-oxoglutarate = (S)-2,3,4,5-tetrahydrodipicolinate + L-glutamate + H2O + H(+) [RHEA:23988]

Sub-pathway: DL-2,6-diaminopimelate from LL-2,6-diaminopimelate
Step 1 of 1: diaminopimelate epimerase (EC 5.1.1.7). Genes: dapF (FB4_3584, I8RJ03)
  (2S,6S)-2,6-diaminopimelate = meso-2,6-diaminopimelate [RHEA:15393]

Sub-pathway: L-lysine from DL-2,6-diaminopimelate
Step 1 of 1: diaminopimelate decarboxylase (EC 4.1.1.20). Genes: lysA (FB4_0702, I9AUR3)
  meso-2,6-diaminopimelate + H(+) = L-lysine + CO2 [RHEA:15101]
